AGORA2 Pediococcus acidilactici ERR2221292: Folate metabolism
Organism: Pediococcus acidilactici ERR2221292
19 reactions and 10 genes.
Reactions are grouped by the subsystem they have in other AGORA2 strains.

1. alkaline phosphatase (Dihydroneopterin) (AKP1), EC 3.1.3.1
   7,8-dihydroneopterin 3-triphosphate(4-) + 3 H2O -> Dihydroneopterin + 2 H+ + 3 phosphate  (cytoplasm)

2. dihydroneopterin aldolase (DHNPA), EC 4.1.2.25
   Dihydroneopterin -> 2-Amino-4-hydroxy-6-hydroxymethyl-7,8-dihydropteridine + glycolaldehyde  (cytoplasm)
   Genes: ERR2221292.contigs.RAST.CDS.1611

3. dihydropteroate synthase (DHPS), EC 2.5.1.15
   2-Amino-4-hydroxy-6-hydroxymethyl-7,8-dihydropteridine + 4-Aminobenzoate -> Dihydropteroate + H2O  (cytoplasm)
   Genes: ERR2221292.contigs.RAST.CDS.1616

4. dihydrofolate synthase (DHFS), EC 6.3.2.12
   ATP + Dihydropteroate + L-glutamate -> ADP + 7,8-Dihydrofolate + H+ + phosphate  (cytoplasm)
   Genes: (ERR2221292.contigs.RAST.CDS.325 or ERR2221292.contigs.RAST.CDS.1614) and (ERR2221292.contigs.RAST.CDS.1614 or ERR2221292.contigs.RAST.CDS.325)

5. dihydrofolate reductase (DHFOR2), EC 1.5.1.3
   7,8-Dihydrofolate + NADP+ <-> Folate + NADPH  (cytoplasm)
   Genes: ERR2221292.contigs.RAST.CDS.1523

6. Dihydrofolate Reductase (DHFR), EC 1.5.1.3
   7,8-Dihydrofolate + H+ + NADPH <-> NADP+ + 5,6,7,8-Tetrahydrofolate  (cytoplasm)
   Genes: ERR2221292.contigs.RAST.CDS.1523

7. TetrahydrofolateL-glutamate gamma-ligase (ADP-forming) (FPGS_tm), EC 6.3.2.17
   ATP + L-glutamate + 5,6,7,8-Tetrahydrofolate -> ADP + H+ + phosphate + Tetrahydrofolyl-[Glu](2)  (cytoplasm)
   Genes: (ERR2221292.contigs.RAST.CDS.325 or ERR2221292.contigs.RAST.CDS.1614) and (ERR2221292.contigs.RAST.CDS.325 or ERR2221292.contigs.RAST.CDS.1614)

8. Formate-Tetrahydrofolate Ligase (FTHFL), EC 6.3.2.17
   ATP + Formate + 5,6,7,8-Tetrahydrofolate -> 10-Formyltetrahydrofolate + ADP + phosphate  (cytoplasm)
   Genes: ERR2221292.contigs.RAST.CDS.1636

9. Folylpolyglutamate Synthetase (10Fthf) (FPGS7), EC 6.3.2.17
   10-Formyltetrahydrofolate + ATP + 4 L-glutamate -> 10-formyltetrahydrofolate-[Glu](5) + ADP + 3 H2O + H+ + phosphate  (cytoplasm)
   Genes: (ERR2221292.contigs.RAST.CDS.1614 or ERR2221292.contigs.RAST.CDS.325) and (ERR2221292.contigs.RAST.CDS.1614 or ERR2221292.contigs.RAST.CDS.325)

10. Methenyltetrahydrofolate Cyclohydrolase (MTHFC), EC 3.5.4.9
   H2O + 5,10-Methenyltetrahydrofolate <-> 10-Formyltetrahydrofolate + H+  (cytoplasm)
   Genes: ERR2221292.contigs.RAST.CDS.1636 or (ERR2221292.contigs.RAST.CDS.1760 and ERR2221292.contigs.RAST.CDS.1760)

11. 2-amino-4-hydroxy-6-hydroxymethyldihydropteridine diphosphokinase (HPPK), EC 2.7.6.3
   2-Amino-4-hydroxy-6-hydroxymethyl-7,8-dihydropteridine + ATP -> 2-Amino-4-hydroxy-6-hydroxymethyl-7,8-dihydropteridine diphosphate + AMP + H+  (cytoplasm)
   Genes: ERR2221292.contigs.RAST.CDS.1612

12. dihydropteroate synthase (FOLD3), EC 2.5.1.15
   2-Amino-4-hydroxy-6-hydroxymethyl-7,8-dihydropteridine diphosphate + 4-Aminobenzoate -> Dihydropteroate + Diphosphate  (cytoplasm)
   Genes: ERR2221292.contigs.RAST.CDS.1616

13. 5-Formethyltetrahydrofolate Cyclo-Ligase (FTHFCL), EC 6.3.3.2
   5-formyltetrahydrofolate(2-) + ATP -> ADP + 5,10-Methenyltetrahydrofolate + phosphate  (cytoplasm)
   Genes: ERR2221292.contigs.RAST.CDS.1784

14. Methylenetetrahydrofolate Dehydrogenase (NADP) (MTHFD), EC 1.5.1.5
   5,10-Methylenetetrahydrofolate + NADP+ <-> 5,10-Methenyltetrahydrofolate + NADPH  (cytoplasm)
   Genes: ERR2221292.contigs.RAST.CDS.1760 and ERR2221292.contigs.RAST.CDS.1760

15. GTP 7, 8-8, 9-Dihydrolase (r0120), EC 3.5.4.16
   GTP + H2O -> Formamidopyrimidine nucleoside triphosphate  (cytoplasm)
   Genes: ERR2221292.contigs.RAST.CDS.1613

16. Formamidopyrimidine Nucleoside Triphosphate 7, 8-8, 9-Dihydrolase (r0775), EC 3.5.4.16
   Formamidopyrimidine nucleoside triphosphate + H2O -> 2,5-Diaminopyrimidine nucleoside triphosphate + Formate + H+  (cytoplasm)
   Genes: ERR2221292.contigs.RAST.CDS.1613

17. GTP 7, 8-8, 9-Dihydrolase (r0777), EC 3.5.4.16
   2,5-Diaminopyrimidine nucleoside triphosphate -> 2,5-Diamino-6-(5-triphosphoryl-3,4-trihydroxy-2-oxopentyl)- amino-4-oxopyrimidine  (cytoplasm)
   Genes: ERR2221292.contigs.RAST.CDS.1613

18. 2-Amino-4-Hydroxy-6- (Erythro-1, 2, 3-Trihydroxypropyl) Dihydropteridine Triphosphate 7, 8-8, 9-Dihydrolase (r0708), EC 3.5.4.16
   7,8-dihydroneopterin 3-triphosphate(4-) + H2O -> 2,5-Diamino-6-(5-triphosphoryl-3,4-trihydroxy-2-oxopentyl)- amino-4-oxopyrimidine  (cytoplasm)
   Genes: ERR2221292.contigs.RAST.CDS.1613

19. 5-Methyltetrahydrofolate:NAD+ Oxidoreductase / Ec:1.5.1.20 (r0792)
   5-Methyltetrahydrofolate + NAD+ <-> 2 H+ + 5,10-Methylenetetrahydrofolate + NADH  (cytoplasm)